Organism: Brachypodium distachyon
Source: MapMan bin assignment (PLAZA 5.0)

Genes assigned to this bin (1):
- LOC100830422 (very-long-chain enoyl-CoA reductase)

MapMan bin: Lipid metabolism > fatty acid biosynthesis > endoplasmic reticulum-localized fatty acid elongase (FAE) system > fatty acid elongation complex > enoyl-CoA reductase (ECR)
Identifier: 5.1.6.1.3
Parent bin: Lipid metabolism > fatty acid biosynthesis > endoplasmic reticulum-localized fatty acid elongase (FAE) system > fatty acid elongation complex
